# OB08G13700 targets

Organism: Oryza brachyantha
Source: PlantRegMap
Method: promoter scan with the factor's binding motif, no further support

Genes with the motif in their promoter (402):
OB02G21760, OB03G27490, OB07G17550, OB06G28990, OB10G23690, OB10G15270, OB07G24810, EPlOBRG00000001215, OB08G22240, OB04G12790, OB09G16370, OB11G11810, OB11G27040, OB01G38030, OB12G19420, OB11G19990, OB08G12270, OB10G16670, OB11G11430, OB07G16600, OB03G44760, OB10G23800, OB04G22580, OB09G13950, OB04G19480,
OB09G18660, OB02G20340, OB10G18050, EPlOBRG00000000119, OB12G23940, OB05G35290, OB03G47820, OB06G35620, OB04G27850, OB0051G10090, OB12G11870, OB01G36540, OB02G42470, OB03G19550, OB01G14680, OB03G10940, OB06G20400, OB09G16630, OB11G20030, OB10G17930, OB07G21370, OB02G15480, EPlOBRG00000000694, OB11G11120, OB01G55010,
OB08G22270, OB01G20390, OB03G43490, OB12G11250, OB02G33760, OB09G17970, OB02G19720, OB10G17490, OB04G21900, OB08G26820, OB12G14910, OB11G10770, OB07G14890, OB05G21190, OB11G15090, OB09G10910, OB03G12690, OB02G21000, OB09G16930, OB12G15450, OB01G36420, OB06G18400, OB01G51070, OB02G32670, OB07G11640,
OB02G37830, OB10G10160, OB11G10690, OB09G25180, OB0176G10010, OB08G19790, OB04G35200, EPlOBRG00000000579, OB07G10290, OB08G16540, EPlOBRG00000001752, OB03G17710, OB01G53410, OB04G22040, OB01G37000, OB06G11490, OB06G33430, OB06G27310, OB07G20380, OB11G19480, OB04G35060, OB06G26850, OB02G10860, EPlOBRG00000000601, OB08G12730,
OB08G28380, OB04G27720, OB09G17760, OB02G10230, OB02G44040, OB08G16810, OB06G27790, OB03G37900, OB03G10590, EPlOBRG00000000670, OB01G45180, EPlOBRG00000001414, OB02G21610, OB08G17230, OB09G20360, OB0037G10290, OB01G53050, OB11G23560, OB05G19560, OB11G11740, OB10G11440, OB01G47160, OB01G29630, OB05G26920, OB01G19760,
OB07G14520, OB12G19210, OB03G27300, OB03G21670, OB05G19590, OB03G22470, OB12G25060, OB09G24930, OB02G26270, OB01G42910, OB03G28980, OB01G36140, OB07G13910, OB01G54420, OB11G18810, OB02G32290, OB11G16200, OB05G24220, EPlOBRG00000000905, OB09G13390, OB10G25040, OB07G28420, OB07G12940, OB04G36220, OB04G24020,
OB04G15420, OB02G25970, OB04G24810, EPlOBRG00000001066, OB07G16210, OB02G10240, OB12G12940, OB01G27840, OB03G22460, OB0116G10030, OB03G14160, OB08G28780, OB07G22850, OB09G12810, OB0037G10020, OB05G11160, OB08G12040, OB08G28120, OB08G16210, OB09G17550, OB12G15760, OB11G11500, OB04G21040, OB03G32940, OB01G52850,
OB01G18550, OB07G16200, OB12G16670, OB0112G10060, OB01G15510, OB11G11800, OB07G11320, OB03G41070, OB06G22580, OB06G31770, OB12G11460, OB12G18650, OB10G18240, OB03G46120, OB10G11100, OB05G21240, OB12G25990, OB05G34760, OB03G30690, OB01G53590, OB01G51710, OB04G34130, EPlOBRG00000001985, OB03G10630, OB01G42780,
OB05G21070, OB06G34400, OB02G28980, OB07G19320, OB01G46290, EPlOBRG00000001747, OB11G23010, OB02G19810, OB06G21320, OB05G31610, OB03G32540, OB01G43080, OB01G17700, OB10G22070, OB03G40590, OB06G14310, OB01G14290, OB04G34080, OB06G14570, OB08G27570, OB11G26780, OB05G28200, OB02G31190, OB01G41570, OB02G10890,
OB04G24270, OB10G15500, OB02G30790, OB11G19090, OB02G12270, OB10G11130, OB10G16280, OB01G29750, OB08G13580, OB05G10880, OB12G22650, OB07G30340, OB11G22240, OB02G26840, OB12G26780, OB06G35980, OB11G12830, OB07G24180, OB04G30620, OB08G20120, OB03G34900, OB11G12120, OB07G26770, OB09G20080, OB01G51080,
OB01G52420, EPlOBRG00000001909, OB11G24870, OB02G13270, OB01G38530, OB04G11160, OB08G14500, OB01G29190, OB12G18720, OB11G11020, OB03G25490, OB06G12880, OB02G17110, OB08G30550, OB07G24830, OB01G18920, OB12G26700, OB06G10110, OB03G26190, OB08G28130, OB01G28470, OB12G15250, OB07G27820, OB03G37170, OB03G12740,
OB10G24160, OB04G33370, EPlOBRG00000000245, OB02G10210, OB10G18040, OB01G27470, OB10G25050, OB10G20160, OB10G22130, OB06G28430, OB04G26850, OB09G13520, OB03G15940, OB08G21080, EPlOBRG00000002101, OB11G27700, OB01G49620, OB10G18420, OB06G26110, OB12G16530, OB07G13550, OB06G25660, OB08G26950, OB07G19520, OB05G11110,
OB12G18830, OB03G16630, OB0131G10020, OB09G10480, OB04G23670, OB06G19880, OB07G27490, OB05G13060, OB08G28950, OB03G24870, OB02G11680, OB12G11760, OB07G24260, OB08G26300, OB04G37020, OB0076G10020, OB05G24370, OB02G13100, OB01G27340, OB03G24000, OB06G19180, OB08G20220, OB04G17200, OB08G18530, OB04G27690,
OB11G20530, OB02G24890, OB02G34730, EPlOBRG00000001837, OB04G33870, OB09G24600, OB10G19460, OB06G12670, OB05G23890, OB07G22690, OB10G16390, OB11G23310, OB10G13160, OB05G17290, OB02G26370, OB02G26310, OB08G20200, EPlOBRG00000000065, OB01G22270, OB06G17250, OB01G24260, OB01G18470, OB0075G10010, OB04G20170, OB04G16590,
OB01G45830, OB06G10290, OB06G19000, OB10G19620, OB02G32790, OB06G10780, OB09G15690, OB08G24420, OB11G10950, OB12G11750, EPlOBRG00000001299, OB04G17980, OB06G23650, OB10G24030, OB02G24790, OB09G13100, OB11G10190, OB05G19210, OB08G25570, OB06G20980, OB09G13870, OB06G29450, OB05G11510, OB05G24730, OB06G21640,
OB12G25770, OB09G14360, OB11G19620, OB01G49220, OB04G10460, OB02G11880, OB07G26120, OB10G24860, OB11G17330, EPlOBRG00000000283, OB08G16960, OB05G25620, OB04G23550, OB03G10600, OB11G26430, OB03G22980, OB04G34100, OB04G17580, OB01G20750, OB02G22700, OB09G20820, OB04G12770, OB02G26080, OB09G11940, OB02G18450,
OB10G23090, OB05G18240
